XMP biosynthesis via salvage pathway in Thioclava indica

Class: Purine metabolism. Proteins placed by automatic annotation (unreviewed entries).

Sub-pathway: XMP from xanthine
Step 1 of 1: xanthine phosphoribosyltransferase (EC 2.4.2.22); hypoxanthine phosphoribosyltransferase (EC 2.4.2.8). Genes: gpt (DT23_01480, A0A074K0F7)
  XMP + diphosphate = xanthine + 5-phospho-alpha-D-ribose 1-diphosphate [RHEA:10800]
  IMP + diphosphate = hypoxanthine + 5-phospho-alpha-D-ribose 1-diphosphate [RHEA:17973]
  GMP + diphosphate = guanine + 5-phospho-alpha-D-ribose 1-diphosphate [RHEA:25424]
